Organism: Ruficoccus ZRK36, genome GCF_019603315.1 (Verrucomicrobiota); 8 of 9 orthologous groups of one pathway present.

- FolE2, GTP cyclohydrolase II (COG1469; EC 3.5.4.16): K0V07_RS05525 (WP_220623540.1, 323 aa)
  GTP + H2O = 7,8-dihydroneopterin 3'-triphosphate + formate + H(+)
- NIF3, GTP cyclohydrolase II (COG0327; EC 3.5.4.16): K0V07_RS05620 (WP_220623559.1, 251 aa)
  GTP + H2O = 7,8-dihydroneopterin 3'-triphosphate + formate + H(+)
- PhoA, Alkaline phosphatase (COG1785; EC 3.1.3.1): K0V07_RS11225 (WP_220621483.1, 526 aa), K0V07_RS13170 (WP_220621851.1, 472 aa)
  a phosphate monoester + H2O = an alcohol + phosphate
- FolB, Dihydroneopterin aldolase (COG1539; EC 4.1.2.25): K0V07_RS05710 (WP_220623577.1, 121 aa)
  7,8-dihydroneopterin = 6-hydroxymethyl-7,8-dihydropterin + glycolaldehyde
- FolK, 7,8-dihydro-6-hydroxymethylpterin-pyrophosphokinase (COG0801; EC 2.7.6.3): K0V07_RS05715 (WP_220623578.1, 168 aa)
  6-hydroxymethyl-7,8-dihydropterin + ATP = (7,8-dihydropterin-6-yl)methyl diphosphate + AMP + H(+)
- FolP, Dihydropteroate synthase (COG0294; EC 2.5.1.15): K0V07_RS05705 (WP_220623576.1, 318 aa)
  (7,8-dihydropterin-6-yl)methyl diphosphate + 4-aminobenzoate = 7,8-dihydropteroate + diphosphate
- FolC, Folylpolyglutamate synthase/Dihydrofolate synthase (COG0285; EC 6.3.2.12;EC 6.3.2.17): K0V07_RS06385 (WP_220623708.1, 427 aa)
  7,8-dihydropteroate + L-glutamate + ATP = 7,8-dihydrofolate + ADP + phosphate + H(+); (6S)-5,6,7,8-tetrahydrofolyl-(gamma-L-Glu)(n) + L-glutamate + ATP = (6S)-5,6,7,8-tetrahydrofolyl-(gamma-L-Glu)(n+1) + ADP + phosphate + H(+)
- FolA, Dihydrofolate reductase (COG0262; EC 1.5.1.3): K0V07_RS16210 (WP_220622438.1, 166 aa)
  (6S)-5,6,7,8-tetrahydrofolate + NADP(+) = 7,8-dihydrofolate + NADPH + H(+)
Not found in this genome: FolE (COG0302)

Pathway or system: Folate biosynthesis.
